Organism: Brenthis ino. Proteins placed by automatic annotation (unreviewed entries).

Sub-pathway: nicotinate D-ribonucleotide from nicotinate
Step 1 of 1: nicotinate phosphoribosyltransferase (EC 6.3.4.21). Genes: BINO364_LOCUS12736 (A0A8J9UVU5)
  5-phospho-alpha-D-ribose 1-diphosphate + nicotinate + ATP + H2O = nicotinate beta-D-ribonucleotide + ADP + phosphate + diphosphate [RHEA:36163]

Sub-pathway: deamido-NAD(+) from nicotinate D-ribonucleotide
Step 1 of 1: nicotinate-nucleotide adenylyltransferase (EC 2.7.7.18); nicotinamide-nucleotide adenylyltransferase (EC 2.7.7.1). Genes: BINO364_LOCUS7413 (A0A8J9Y6Z7)
  nicotinate beta-D-ribonucleotide + ATP + H(+) = deamido-NAD(+) + diphosphate [RHEA:22860]
  beta-nicotinamide D-ribonucleotide + ATP + H(+) = diphosphate + NAD(+) [RHEA:21360]

Sub-pathway: NAD(+) from deamido-NAD(+) (L-Gln route)
Step 1 of 1: NAD(+) synthase (glutamine-hydrolyzing) (EC 6.3.5.1). Genes: BINO364_LOCUS7677 (A0A8J9UK12)
  deamido-NAD(+) + L-glutamine + ATP + H2O = L-glutamate + AMP + diphosphate + NAD(+) + H(+) [RHEA:24384]

Sub-pathway: quinolinate from L-kynurenine
Step 1 of 3: kynurenine 3-monooxygenase (EC 1.14.13.9). Genes: BINO364_LOCUS6833 (A0A8J9UII1)
  L-kynurenine + NADPH + O2 + H(+) = 3-hydroxy-L-kynurenine + NADP(+) + H2O [RHEA:20545]

Pathway: NAD(+) biosynthesis (cofactor biosynthesis) in Brenthis ino.
